Peptidoglycan biosynthesis in Pontixanthobacter aquaemixtae

Class: Cell wall biogenesis. Proteins placed by automatic annotation (unreviewed entries).

Member: D-alanine--D-alanine ligase (EC 6.3.2.4). Genes: ddl (GRI41_01815, A0A844ZR38)
  2 D-alanine + ATP = D-alanyl-D-alanine + ADP + phosphate + H(+) [RHEA:11224]
Member: UDP-N-acetylmuramate dehydrogenase (EC 1.3.1.98). Genes: murB (GRI41_01810, A0A844ZVI8)
  UDP-N-acetyl-alpha-D-muramate + NADP(+) = UDP-N-acetyl-3-O-(1-carboxyvinyl)-alpha-D-glucosamine + NADPH + H(+) [RHEA:12248]
Member: glutamate racemase (EC 5.1.1.3). Genes: murI (GRI41_04250, A0A844ZQ91)
  L-glutamate = D-glutamate [RHEA:12813]
Member: UDP-N-acetylmuramoyl-L-alanine--D-glutamate ligase (EC 6.3.2.9). Genes: murD (GRI41_01790, A0A844ZNX5)
  UDP-N-acetyl-alpha-D-muramoyl-L-alanine + D-glutamate + ATP = UDP-N-acetyl-alpha-D-muramoyl-L-alanyl-D-glutamate + ADP + phosphate + H(+) [RHEA:16429]
Member: UDP-N-acetylglucosamine 1-carboxyvinyltransferase (EC 2.5.1.7). Genes: murA (GRI41_12075, A0A844ZVR9)
  phosphoenolpyruvate + UDP-N-acetyl-alpha-D-glucosamine = UDP-N-acetyl-3-O-(1-carboxyvinyl)-alpha-D-glucosamine + phosphate [RHEA:18681]
Member: UDP-N-acetylmuramate--L-alanine ligase (EC 6.3.2.8). Genes: murC (GRI41_01805, A0A844ZP76)
  UDP-N-acetyl-alpha-D-muramate + L-alanine + ATP = UDP-N-acetyl-alpha-D-muramoyl-L-alanine + ADP + phosphate + H(+) [RHEA:23372]
Member: UDP-N-acetylmuramoyl-L-alanyl-D-glutamate--2,6-diaminopimelate ligase (EC 6.3.2.13). Genes: murE (GRI41_01775, A0A844ZQC2)
  UDP-N-acetyl-alpha-D-muramoyl-L-alanyl-D-glutamate + meso-2,6-diaminopimelate + ATP = UDP-N-acetyl-alpha-D-muramoyl-L-alanyl-gamma-D-glutamyl-meso-2,6-diaminopimelate + ADP + phosphate + H(+) [RHEA:23676]
Member: peptidoglycan glycosyltransferase (EC 2.4.99.28). Genes: mtgA (GRI41_01210, A0A844ZM03), GRI41_00150 (A0A844ZPG4), GRI41_02635 (A0A844ZRJ6), GRI41_06085 (A0A844ZSU6), rodA (GRI41_05100, A0A844ZTQ7)
  [GlcNAc-(1->4)-Mur2Ac(oyl-L-Ala-gamma-D-Glu-L-Lys-D-Ala-D-Ala)](n)-di-trans,octa-cis-undecaprenyl diphosphate + beta-D-GlcNAc-(1->4)-Mur2Ac(oyl-L-Ala-gamma-D-Glu-L-Lys-D-Ala-D-Ala)-di-trans,octa-cis-undecaprenyl diphosphate = [GlcNAc-(1->4)-Mur2Ac(oyl-L-Ala-gamma-D-Glu-L-Lys-D-Ala-D-Ala)](n+1)-di-trans,octa-cis-undecaprenyl diphosphate + di-trans,octa-cis-undecaprenyl diphosphate + H(+) [RHEA:23708]
Member: UDP-N-acetylmuramoyl-tripeptide--D-alanyl-D-alanine ligase (EC 6.3.2.10). Genes: murF (GRI41_01780, A0A844ZP77)
  D-alanyl-D-alanine + UDP-N-acetyl-alpha-D-muramoyl-L-alanyl-gamma-D-glutamyl-meso-2,6-diaminopimelate + ATP = UDP-N-acetyl-alpha-D-muramoyl-L-alanyl-gamma-D-glutamyl-meso-2,6-diaminopimeloyl-D-alanyl-D-alanine + ADP + phosphate + H(+) [RHEA:28374]
Member: phospho-N-acetylmuramoyl-pentapeptide-transferase (EC 2.7.8.13). Genes: mraY (GRI41_01785, A0A844ZPR3)
  UDP-N-acetyl-alpha-D-muramoyl-L-alanyl-gamma-D-glutamyl-meso-2,6-diaminopimeloyl-D-alanyl-D-alanine + di-trans,octa-cis-undecaprenyl phosphate = di-trans,octa-cis-undecaprenyl diphospho-N-acetyl-alpha-D-muramoyl-L-alanyl-D-glutamyl-meso-2,6-diaminopimeloyl-D-alanyl-D-alanine + UMP [RHEA:28386]
Member: undecaprenyldiphospho-muramoylpentapeptide beta-N-acetylglucosaminyltransferase (EC 2.4.1.227). Genes: murG (GRI41_01800, A0A844ZRV8)
  di-trans,octa-cis-undecaprenyl diphospho-N-acetyl-alpha-D-muramoyl-L-alanyl-D-glutamyl-meso-2,6-diaminopimeloyl-D-alanyl-D-alanine + UDP-N-acetyl-alpha-D-glucosamine = di-trans,octa-cis-undecaprenyl diphospho-[N-acetyl-alpha-D-glucosaminyl-(1->4)]-N-acetyl-alpha-D-muramoyl-L-alanyl-D-glutamyl-meso-2,6-diaminopimeloyl-D-alanyl-D-alanine + UDP + H(+) [RHEA:31227]
Other members. Genes: GRI41_01005 (A0A844ZPW6), GRI41_02000 (A0A844ZRE6), GRI41_05500 (A0A844ZTD7), GRI41_13135 (A0A844ZV80), murJ (GRI41_13040, A0A844ZXU8)
